Protein glycosylation in Aspergillus fumigatiaffinis

Class: Protein modification. Proteins placed by automatic annotation (unreviewed entries).

Member: UDP-N-acetylglucosamine--dolichyl-phosphate N-acetylglucosaminephosphotransferase (EC 2.7.8.15). Genes: CNMCM6805_006733 (A0A8H4MG61)
  a di-trans,poly-cis-dolichyl phosphate + UDP-N-acetyl-alpha-D-glucosamine = an N-acetyl-alpha-D-glucosaminyl-diphospho-di-trans,poly-cis-dolichol + UMP [RHEA:13289]
Member: dolichyl-phosphate-mannose--protein mannosyltransferase (EC 2.4.1.109). Genes: CNMCM6805_009066 (A0A8H4H1C2), CNMCM6805_007055 (A0A8H4H7Y5)
  a di-trans,poly-cis-dolichyl beta-D-mannosyl phosphate + L-seryl-[protein] = 3-O-(alpha-D-mannosyl)-L-seryl-[protein] + a di-trans,poly-cis-dolichyl phosphate + H(+) [RHEA:17377]
  a di-trans,poly-cis-dolichyl beta-D-mannosyl phosphate + L-threonyl-[protein] = 3-O-(alpha-D-mannosyl)-L-threonyl-[protein] + a di-trans,poly-cis-dolichyl phosphate + H(+) [RHEA:53396]
Member: dolichyl-phosphate beta-D-mannosyltransferase (EC 2.4.1.83). Genes: CNMCM6805_000620 (A0A8H4GK18)
  a di-trans,poly-cis-dolichyl phosphate + GDP-alpha-D-mannose = a di-trans,poly-cis-dolichyl beta-D-mannosyl phosphate + GDP [RHEA:21184]
Member: dolichyl-diphosphooligosaccharide--protein glycotransferase (EC 2.4.99.18). Genes: CNMCM6805_003469 (A0A8H4HCM0)
  a di-trans,poly-cis-dolichyl diphosphooligosaccharide + L-asparaginyl-[protein] = N(4)-(oligosaccharide-(1->4)-N-acetyl-beta-D-glucosaminyl-(1->4)-N-acetyl-beta-D-glucosaminyl)-L-asparaginyl-[protein] + a di-trans,poly-cis-dolichyl diphosphate + H(+) [RHEA:22980]
Member: GDP-Man:Man1GlcNAc2-PP-dolichol alpha-1,3-mannosyltransferase (EC 2.4.1.132); GDP-Man:Man2GlcNAc2-PP-dolichol alpha-1,6-mannosyltransferase (EC 2.4.1.257). Genes: CNMCM6805_000563 (A0A8H4GK29)
  a beta-D-Man-(1->4)-beta-D-GlcNAc-(1->4)-alpha-D-GlcNAc-diphospho-di-trans,poly-cis-dolichol + GDP-alpha-D-mannose = an alpha-D-Man-(1->3)-beta-D-Man-(1->4)-beta-D-GlcNAc-(1->4)-alpha-D-GlcNAc-diphospho-di-trans,poly-cis-dolichol + GDP + H(+) [RHEA:29515]
  an alpha-D-Man-(1->3)-beta-D-Man-(1->4)-beta-D-GlcNAc-(1->4)-alpha-D-GlcNAc-diphospho-di-trans,poly-cis-dolichol + GDP-alpha-D-mannose = an alpha-D-Man-(1->3)-[alpha-D-Man-(1->6)]-beta-D-Man-(1->4)-beta-D-GlcNAc-(1->4)-alpha-D-GlcNAc-diphospho-di-trans,poly-cis-dolichol + GDP + H(+) [RHEA:29519]
Member: GDP-Man:Man3GlcNAc2-PP-dolichol alpha-1,2-mannosyltransferase (EC 2.4.1.131). Genes: CNMCM6805_001937 (A0A8H4GUZ7)
  an alpha-D-Man-(1->3)-[alpha-D-Man-(1->6)]-beta-D-Man-(1->4)-beta-D-GlcNAc-(1->4)-alpha-D-GlcNAc-diphospho-di-trans,poly-cis-dolichol + 2 GDP-alpha-D-mannose = an alpha-D-Man-(1->2)-alpha-D-Man-(1->2)-alpha-D-Man-(1->3)-[alpha-D-Man-(1->6)]-beta-D-Man-(1->4)-beta-D-GlcNAc-(1->4)-alpha-D-GlcNAc-diphospho-di-trans,poly-cis-dolichol + 2 GDP + 2 H(+) [RHEA:29523]
Member: dolichyl-P-Man:Man5GlcNAc2-PP-dolichol alpha-1,3-mannosyltransferase (EC 2.4.1.258). Genes: CNMCM6805_006168 (A0A8H4HAL4)
  an alpha-D-Man-(1->2)-alpha-D-Man-(1->2)-alpha-D-Man-(1->3)-[alpha-D-Man-(1->6)]-beta-D-Man-(1->4)-beta-D-GlcNAc-(1->4)-alpha-D-GlcNAc-diphospho-di-trans,poly-cis-dolichol + a di-trans,poly-cis-dolichyl beta-D-mannosyl phosphate = an alpha-D-Man-(1->2)-alpha-D-Man-(1->2)-alpha-D-Man-(1->3)-[alpha-D-Man-(1->3)-alpha-D-Man-(1->6)]-beta-D-Man-(1->4)-beta-D-GlcNAc-(1->4)-alpha-D-GlcNAc-diphospho-di-trans,poly-cis-dolichol + a di-trans,poly-cis-dolichyl phosphate + H(+) [RHEA:29527]
Member: dolichyl-P-Man:Man7GlcNAc2-PP-dolichol alpha-1,6-mannosyltransferase (EC 2.4.1.260). Genes: CNMCM6805_000220 (A0A8H4GLG7)
  an alpha-D-Man-(1->2)-alpha-D-Man-(1->2)-alpha-D-Man-(1->3)-[alpha-D-Man-(1->2)-alpha-D-Man-(1->3)-alpha-D-Man-(1->6)]-beta-D-Man-(1->4)-beta-D-GlcNAc-(1->4)-alpha-D-GlcNAc-diphospho-di-trans,poly-cis-dolichol + a di-trans,poly-cis-dolichyl beta-D-mannosyl phosphate = an alpha-D-Man-(1->2)-alpha-D-Man-(1->2)-alpha-D-Man-(1->3)-[alpha-D-Man-(1->2)-alpha-D-Man-(1->3)-[alpha-D-Man-(1->6)]-alpha-D-Man-(1->6)]-beta-D-Man-(1->4)-beta-D-GlcNAc-(1->4)-alpha-D-GlcNAc-diphospho-di-trans,poly-cis-dolichol + a di-trans,poly-cis-dolichyl phosphate + H(+) [RHEA:29535]
Member: dolichyl-P-Glc:Glc2Man9GlcNAc2-PP-dolichol alpha-1,2-glucosyltransferase (EC 2.4.1.256). Genes: CNMCM6805_006716 (A0A8H4H903)
  an alpha-D-Glc-(1->3)-alpha-D-Glc-(1->3)-alpha-D-Man-(1->2)-alpha-D-Man-(1->2)-alpha-D-Man-(1->3)-[alpha-D-Man-(1->2)-alpha-D-Man-(1->3)-[alpha-D-Man-(1->2)-alpha-D-Man-(1->6)]-alpha-D-Man-(1->6)]-beta-D-Man-(1->4)-beta-D-GlcNAc-(1->4)-alpha-D-GlcNAc-diphospho-di-trans,poly-cis-dolichol + a di-trans,poly-cis-dolichyl beta-D-glucosyl phosphate = a alpha-D-Glc-(1->2)-alpha-D-Glc-(1->3)-alpha-D-Glc-(1->3)-alpha-D-Man-(1->2)-alpha-D-Man-(1->2)-alpha-D-Man-(1->3)-[alpha-D-Man-(1->2)-alpha-D-Man-(1->3)-[alpha-D-Man-(1->2)-alpha-D-Man-(1->6)]-alpha-D-Man-(1->6)]-beta-D-Man-(1->4)-beta-D-GlcNAc-(1->4)-alpha-D-GlcNAc-diphospho-di-trans,poly-cis-dolichol + a di-trans,poly-cis-dolichyl phosphate + H(+) [RHEA:29543]
Member: dolichyl-P-Glc:Glc1Man9GlcNAc2-PP-dolichol alpha-1,3-glucosyltransferase (EC 2.4.1.265). Genes: CNMCM6805_001702 (A0A8H4M028)
  an alpha-D-Glc-(1->3)-alpha-D-Man-(1->2)-alpha-D-Man-(1->2)-alpha-D-Man-(1->3)-[alpha-D-Man-(1->2)-alpha-D-Man-(1->3)-[alpha-D-Man-(1->2)-alpha-D-Man-(1->6)]-alpha-D-Man-(1->6)]-beta-D-Man-(1->4)-beta-D-GlcNAc-(1->4)-alpha-D-GlcNAc-diphospho-di-trans,poly-cis-dolichol + a di-trans,poly-cis-dolichyl beta-D-glucosyl phosphate = an alpha-D-Glc-(1->3)-alpha-D-Glc-(1->3)-alpha-D-Man-(1->2)-alpha-D-Man-(1->2)-alpha-D-Man-(1->3)-[alpha-D-Man-(1->2)-alpha-D-Man-(1->3)-[alpha-D-Man-(1->2)-alpha-D-Man-(1->6)]-alpha-D-Man-(1->6)]-beta-D-Man-(1->4)-beta-D-GlcNAc-(1->4)-alpha-D-GlcNAc-diphospho-di-trans,poly-cis-dolichol + a di-trans,poly-cis-dolichyl phosphate + H(+) [RHEA:31307]
Member: ditrans,polycis-polyprenyl diphosphate synthase [(2E,6E)-farnesyl diphosphate specific] (EC 2.5.1.87). Genes: CNMCM6805_005960 (A0A8H4HAN9)
  n isopentenyl diphosphate + (2E,6E)-farnesyl diphosphate = a di-trans,poly-cis-polyprenyl diphosphate + n diphosphate [RHEA:53008]
Member: dolichyl-phosphate-mannose--protein mannosyltransferase (EC 2.4.1.109). Genes: CNMCM6805_003460 (A0A8H4MEM3)
  a di-trans,poly-cis-dolichyl beta-D-mannosyl phosphate + L-threonyl-[protein] = 3-O-(alpha-D-mannosyl)-L-threonyl-[protein] + a di-trans,poly-cis-dolichyl phosphate + H(+) [RHEA:53396]
  a di-trans,poly-cis-dolichyl beta-D-mannosyl phosphate + L-seryl-[protein] = 3-O-(alpha-D-mannosyl)-L-seryl-[protein] + a di-trans,poly-cis-dolichyl phosphate + H(+) [RHEA:17377]
Member: mannosyl-oligosaccharide 1,2-alpha-mannosidase (EC 3.2.1.113). Genes: CNMCM6805_001321 (A0A8H4MGT8)
  N(4)-(alpha-D-Man-(1->2)-alpha-D-Man-(1->2)-alpha-D-Man-(1->3)-[alpha-D-Man-(1->2)-alpha-D-Man-(1->3)-[alpha-D-Man-(1->2)-alpha-D-Man-(1->6)]-alpha-D-Man-(1->6)]-beta-D-Man-(1->4)-beta-D-GlcNAc-(1->4)-beta-D-GlcNAc)-L-asparaginyl-[protein] (N-glucan mannose isomer 9A1,2,3B1,2,3) + 4 H2O = N(4)-(alpha-D-Man-(1->3)-[alpha-D-Man-(1->3)-[alpha-D-Man-(1->6)]-alpha-D-Man-(1->6)]-beta-D-Man-(1->4)-beta-D-GlcNAc-(1->4)-beta-D-GlcNAc)-L-asparaginyl-[protein] (N-glucan mannose isomer 5A1,2) + 4 beta-D-mannose [RHEA:56008]
  N(4)-(alpha-D-Man-(1->2)-alpha-D-Man-(1->2)-alpha-D-Man-(1->3)-[alpha-D-Man-(1->3)-[alpha-D-Man-(1->2)-alpha-D-Man-(1->6)]-alpha-D-Man-(1->6)]-beta-D-Man-(1->4)-beta-D-GlcNAc-(1->4)-beta-D-GlcNAc)-L-asparaginyl-[protein] (N-glucan mannose isomer 8A1,2,3B1,3) + 3 H2O = N(4)-(alpha-D-Man-(1->3)-[alpha-D-Man-(1->3)-[alpha-D-Man-(1->6)]-alpha-D-Man-(1->6)]-beta-D-Man-(1->4)-beta-D-GlcNAc-(1->4)-beta-D-GlcNAc)-L-asparaginyl-[protein] (N-glucan mannose isomer 5A1,2) + 3 beta-D-mannose [RHEA:56028]
Member: mannosyl-oligosaccharide 1,2-alpha-mannosidase (EC 3.2.1.113). Genes: CNMCM6805_006053 (A0A8H4HAB6)
  N(4)-(alpha-D-Man-(1->2)-alpha-D-Man-(1->2)-alpha-D-Man-(1->3)-[alpha-D-Man-(1->3)-[alpha-D-Man-(1->2)-alpha-D-Man-(1->6)]-alpha-D-Man-(1->6)]-beta-D-Man-(1->4)-beta-D-GlcNAc-(1->4)-beta-D-GlcNAc)-L-asparaginyl-[protein] (N-glucan mannose isomer 8A1,2,3B1,3) + 3 H2O = N(4)-(alpha-D-Man-(1->3)-[alpha-D-Man-(1->3)-[alpha-D-Man-(1->6)]-alpha-D-Man-(1->6)]-beta-D-Man-(1->4)-beta-D-GlcNAc-(1->4)-beta-D-GlcNAc)-L-asparaginyl-[protein] (N-glucan mannose isomer 5A1,2) + 3 beta-D-mannose [RHEA:56028]
  N(4)-(alpha-D-Man-(1->2)-alpha-D-Man-(1->2)-alpha-D-Man-(1->3)-[alpha-D-Man-(1->2)-alpha-D-Man-(1->3)-[alpha-D-Man-(1->2)-alpha-D-Man-(1->6)]-alpha-D-Man-(1->6)]-beta-D-Man-(1->4)-beta-D-GlcNAc-(1->4)-beta-D-GlcNAc)-L-asparaginyl-[protein] (N-glucan mannose isomer 9A1,2,3B1,2,3) + 4 H2O = N(4)-(alpha-D-Man-(1->3)-[alpha-D-Man-(1->3)-[alpha-D-Man-(1->6)]-alpha-D-Man-(1->6)]-beta-D-Man-(1->4)-beta-D-GlcNAc-(1->4)-beta-D-GlcNAc)-L-asparaginyl-[protein] (N-glucan mannose isomer 5A1,2) + 4 beta-D-mannose [RHEA:56008]
Other members. Genes: CNMCM6805_001386 (A0A8H4GE77), CNMCM6805_002724 (A0A8H4GFT9), CNMCM6805_008444 (A0A8H4GMS9), CNMCM6805_007658 (A0A8H4GP30), CNMCM6805_001450 (A0A8H4GVJ1), CNMCM6805_010196 (A0A8H4H0A8), CNMCM6805_008344 (A0A8H4H3U2), CNMCM6805_008011 (A0A8H4HF89), CNMCM6805_002251 (A0A8H4M3R3), CNMCM6805_001797 (A0A8H4M5B6), CNMCM6805_000706 (A0A8H4M5H8), CNMCM6805_000754 (A0A8H4M6F7), CNMCM6805_004656 (A0A8H4M987), CNMCM6805_008729 (A0A8H4MHJ2)
